Organism: Trichoderma virens Gv29-8. Proteins placed by automatic annotation (unreviewed entries).

Sub-pathway: CTP from UDP
Step 2 of 2: CTP synthase (glutamine hydrolyzing) (EC 6.3.4.2). Genes: TRIVIDRAFT_77378 (G9MZ73)
  UTP + L-glutamine + ATP + H2O = CTP + L-glutamate + ADP + phosphate + 2 H(+) [RHEA:26426]

Pathway: CTP biosynthesis via de novo pathway (pyrimidine metabolism) in Trichoderma virens Gv29-8.
